# Lipoic acid metabolism - Kluyvera sp. CRP
KEGG pathway klu00785
Organism: Kluyvera sp. CRP (Prokaryotes > Bacteria > Enterobacteria > Kluyvera)
Derived from the reference map by orthology, which does not show that the pathway is active here.
Class: Metabolism > Metabolism of cofactors and vitamins

Pyruvate oxidation, pyruvate => acetyl-CoA (module M00307, complete in this genome):
1) Pyruvate + Thiamin diphosphate => 2-(alpha-Hydroxyethyl)thiamine diphosphate. Pyruvate + Thiamin diphosphate <=> 2-(alpha-Hydroxyethyl)thiamine diphosphate + CO2 (R00014, EC 1.2.4.1). Catalysed by pyruvate dehydrogenase E1 component: aceE (K7B04_00845).
2) 2-(alpha-Hydroxyethyl)thiamine diphosphate + Enzyme N6-(lipoyl)lysine <=> [Dihydrolipoyllysine-residue acetyltransferase] S-acetyldihydrolipoyllysine + Thiamin diphosphate (R03270, EC 1.2.4.1). Catalysed by pyruvate dehydrogenase E1 component: aceE.
3) [Dihydrolipoyllysine-residue acetyltransferase] S-acetyldihydrolipoyllysine => Acetyl-CoA + Enzyme N6-(dihydrolipoyl)lysine. Acetyl-CoA + Enzyme N6-(dihydrolipoyl)lysine <=> CoA + [Dihydrolipoyllysine-residue acetyltransferase] S-acetyldihydrolipoyllysine (R02569, EC 2.3.1.12). Catalysed by pyruvate dehydrogenase E2 component (dihydrolipoyllysine-residue acetyltransferase): aceF (K7B04_00840).
Alternative to steps 1-3: Pyruvate => Acetyl-CoA. Pyruvate + CoA + NAD+ <=> Acetyl-CoA + CO2 + NADH + H+ (R00209, EC 1.2.1.104). Catalysed by pyruvate dehydrogenase E1 component: aceE; dihydrolipoyl dehydrogenase: lpdA (K7B04_00835); pyruvate dehydrogenase E2 component (dihydrolipoyllysine-residue acetyltransferase): aceF. Alternatively: 2 Reduced ferredoxin + Acetyl-CoA + CO2 + 2 H+ <=> 2 Oxidized ferredoxin + Pyruvate + CoA (R01196, EC 1.2.7.1). Catalysed by pyruvate-ferredoxin/flavodoxin oxidoreductase: nifJ (K7B04_16315). Alternatively: Pyruvate + CoA + Oxidized flavodoxin <=> Acetyl-CoA + CO2 + Reduced flavodoxin (R10866, EC 1.2.8.1). Catalysed by pyruvate-ferredoxin/flavodoxin oxidoreductase: nifJ.
4) Enzyme N6-(dihydrolipoyl)lysine <=> Enzyme N6-(lipoyl)lysine. Enzyme N6-(dihydrolipoyl)lysine + NAD+ <=> Enzyme N6-(lipoyl)lysine + NADH + H+ (R07618, EC 1.8.1.4). Catalysed by dihydrolipoyl dehydrogenase: lpdA.

Lipoic acid biosynthesis, plants and bacteria, octanoyl-ACP => dihydrolipoyl-E2/H (module M00881, complete in this genome):
1) Octanoyl-[acp] => [Lipoyl-carrier protein E2]-N6-octanoyl-L-lysine. Octanoyl-[acp] + Lipoyl-carrier protein E2 <=> [Lipoyl-carrier protein E2]-N6-octanoyl-L-lysine + Acyl-carrier protein (R12427, EC 2.3.1.181). Catalysed by lipoyl(octanoyl) transferase: lipB (K7B04_12080).
2) [Lipoyl-carrier protein E2]-N6-octanoyl-L-lysine => Enzyme N6-(dihydrolipoyl)lysine. [Lipoyl-carrier protein E2]-N6-octanoyl-L-lysine + [Fe-S] cluster scaffold protein carrying a [4Fe-4S]2+ cluster + 2 S-Adenosyl-L-methionine + 2 Reduced [2Fe-2S] ferredoxin + 8 H+ <=> Enzyme N6-(dihydrolipoyl)lysine + [Fe-S] cluster scaffold protein + 2 Hydrogen sulfide + 4 Fe2+ + 2 L-Methionine + 2 5'-Deoxyadenosine + 2 Oxidized [2Fe-2S] ferredoxin (R12423, EC 2.8.1.8). Catalysed by lipoyl synthase: lipA (K7B04_12070).
3) From the substrate of step 1: Octanoyl-[acp] => [Glycine cleavage system H]-N6-octanoyl-L-lysine. Octanoyl-[acp] + Glycine cleavage system H <=> [Glycine cleavage system H]-N6-octanoyl-L-lysine + Acyl-carrier protein (R12428, EC 2.3.1.181). Catalysed by lipoyl(octanoyl) transferase: lipB.
4) [Glycine cleavage system H]-N6-octanoyl-L-lysine => Dihydrolipoylprotein. [Glycine cleavage system H]-N6-octanoyl-L-lysine + [Fe-S] cluster scaffold protein carrying a [4Fe-4S]2+ cluster + 2 S-Adenosyl-L-methionine + 2 Reduced [2Fe-2S] ferredoxin + 8 H+ <=> Dihydrolipoylprotein + [Fe-S] cluster scaffold protein + 2 Hydrogen sulfide + 4 Fe2+ + 2 L-Methionine + 2 5'-Deoxyadenosine + 2 Oxidized [2Fe-2S] ferredoxin (R12424, EC 2.8.1.8). Catalysed by lipoyl synthase: lipA.

Glycine cleavage system (module M00621, complete in this genome):
1) Glycine + Lipoylprotein <=> [Protein]-S8-aminomethyldihydrolipoyllysine + CO2 (R03425, EC 1.4.4.2). Catalysed by glycine cleavage system P protein (glycine dehydrogenase): gcvP (K7B04_09225).
2) [Protein]-S8-aminomethyldihydrolipoyllysine + Tetrahydrofolate <=> Dihydrolipoylprotein + 5,10-Methylenetetrahydrofolate + Ammonia (R04125, EC 2.1.2.10). Catalysed by glycine cleavage system T protein (aminomethyltransferase): gcvT (K7B04_09215).
3) Dihydrolipoylprotein <=> Lipoylprotein. Dihydrolipoylprotein + NAD+ <=> Lipoylprotein + NADH + H+ (R03815, EC 1.8.1.4). Catalysed by dihydrolipoyl dehydrogenase: lpdA.
4) From the substrate of step 2: Glycine + Tetrahydrofolate => Ammonia + 5,10-Methylenetetrahydrofolate. Glycine + Tetrahydrofolate + NAD+ <=> 5,10-Methylenetetrahydrofolate + Ammonia + CO2 + NADH + H+ (R01221, EC 1.4.1.27). Catalysed by glycine cleavage system P protein (glycine dehydrogenase): gcvP; dihydrolipoyl dehydrogenase: lpdA; glycine cleavage system T protein (aminomethyltransferase): gcvT; glycine cleavage system H protein: gcvH (K7B04_09220).

Further reactions:
2-Oxoglutarate + Thiamin diphosphate => 3-Carboxy-1-hydroxypropyl-ThPP. 2-Oxoglutarate + Thiamin diphosphate <=> 3-Carboxy-1-hydroxypropyl-ThPP + CO2 (R00621, EC 1.2.4.2). Catalysed by 2-oxoglutarate dehydrogenase E1 component: sucA (K7B04_12430).
3-Carboxy-1-hydroxypropyl-ThPP + Enzyme N6-(lipoyl)lysine <=> [Dihydrolipoyllysine-residue succinyltransferase] S-succinyldihydrolipoyllysine + Thiamin diphosphate (R03316, EC 1.2.4.2). Catalysed by 2-oxoglutarate dehydrogenase E1 component: sucA.
[Dihydrolipoyllysine-residue succinyltransferase] S-glutaryldihydrolipoyllysine => Enzyme N6-(dihydrolipoyl)lysine + Glutaryl-CoA. Glutaryl-CoA + Enzyme N6-(dihydrolipoyl)lysine <=> CoA + [Dihydrolipoyllysine-residue succinyltransferase] S-glutaryldihydrolipoyllysine (R02571, EC 2.3.1.61). Catalysed by 2-oxoglutarate dehydrogenase E2 component (dihydrolipoamide succinyltransferase): odhB (K7B04_12435).
[Dihydrolipoyllysine-residue succinyltransferase] S-succinyldihydrolipoyllysine => Succinyl-CoA + Enzyme N6-(dihydrolipoyl)lysine. Succinyl-CoA + Enzyme N6-(dihydrolipoyl)lysine <=> CoA + [Dihydrolipoyllysine-residue succinyltransferase] S-succinyldihydrolipoyllysine (R02570, EC 2.3.1.61). Catalysed by 2-oxoglutarate dehydrogenase E2 component (dihydrolipoamide succinyltransferase): odhB.
(R)-Lipoate => Lipoyl-AMP. ATP + (R)-Lipoate <=> Diphosphate + Lipoyl-AMP (R07770, EC 6.3.1.20). Catalysed by lipoate---protein ligase: lplA (K7B04_01655).
Octanoic acid => [Lipoyl-carrier protein E2]-N6-octanoyl-L-lysine. ATP + Octanoic acid + Lipoyl-carrier protein E2 <=> [Lipoyl-carrier protein E2]-N6-octanoyl-L-lysine + AMP + Diphosphate (R12429, EC 6.3.1.20). Catalysed by lipoate---protein ligase: lplA.
(R)-Lipoate => Lipoylprotein. ATP + (R)-Lipoate + Glycine cleavage system H <=> Lipoylprotein + AMP + Diphosphate (R12433, EC 6.3.1.20). Catalysed by lipoate---protein ligase: lplA.
Dihydrolipoate => Dihydrolipoyl-AMP. ATP + Dihydrolipoate <=> Dihydrolipoyl-AMP + Diphosphate (R12434). Catalysed by lipoate---protein ligase: lplA.
(R)-Lipoate => Enzyme N6-(lipoyl)lysine. ATP + (R)-Lipoate + Lipoyl-carrier protein E2 <=> Enzyme N6-(lipoyl)lysine + AMP + Diphosphate (R12449, EC 6.3.1.20). Catalysed by lipoate---protein ligase: lplA.

Compounds on the reference map, across all species:
CO2; Ammonia; Pyruvate; Acetyl-CoA; 2-Oxoglutarate; Glycine; Thiamin diphosphate; Succinyl-CoA; Tetrahydrofolate; 3-Methyl-2-oxobutanoic acid; 5,10-Methylenetetrahydrofolate; 4-Methyl-2-oxopentanoate; 2-Oxoadipate; Glutaryl-CoA; 2-Methylpropanoyl-CoA; (S)-3-Methyl-2-oxopentanoic acid; [Protein]-S8-aminomethyldihydrolipoyllysine; Octanoyl-CoA; Lipoylprotein; Dihydrolipoate; 3-Methylbutanoyl-CoA; Dihydrolipoylprotein; 2-(alpha-Hydroxyethyl)thiamine diphosphate; 3-Carboxy-1-hydroxypropyl-ThPP; Octanoyl-[acp]; [Dihydrolipoyllysine-residue succinyltransferase] S-glutaryldihydrolipoyllysine; Octanoic acid; Enzyme N6-(lipoyl)lysine; Enzyme N6-(dihydrolipoyl)lysine; 3-Methyl-1-hydroxybutyl-ThPP; [Dihydrolipoyllysine-residue (2-methylpropanoyl)transferase] S-(3-methylbutanoyl)dihydrolipoyllysine; 2-Methyl-1-hydroxypropyl-ThPP; [Dihydrolipoyllysine-residue (2-methylpropanoyl)transferase] S-(2-methylpropanoyl)dihydrolipoyllysine; 2-Methyl-1-hydroxybutyl-ThPP; [Dihydrolipoyllysine-residue (2-methylpropanoyl)transferase] S-(2-methylbutanoyl)dihydrolipoyllysine; (S)-2-Methylbutanoyl-CoA; Lipoyl-AMP; (R)-Lipoate; [Dihydrolipoyllysine-residue succinyltransferase] S-succinyldihydrolipoyllysine; [Dihydrolipoyllysine-residue acetyltransferase] S-acetyldihydrolipoyllysine; [Glycine cleavage system H]-N6-octanoyl-L-lysine; [Lipoyl-carrier protein E2]-N6-octanoyl-L-lysine; Dihydrolipoyl-AMP; 4-Carboxy-1-hydroxybutyryl-ThPP

Modules complete in this genome:
Glycine cleavage system (M00621)
Pyruvate oxidation, pyruvate => acetyl-CoA (M00307)
Lipoic acid biosynthesis, plants and bacteria, octanoyl-ACP => dihydrolipoyl-E2/H (M00881)

Related pathways:
Citrate cycle (TCA cycle); Fatty acid biosynthesis; Glycine, serine and threonine metabolism; Valine, leucine and isoleucine degradation; Lysine degradation; Pyruvate metabolism
